# Citrate cycle (TCA cycle) - Huiozyma naganishii
KEGG pathway kng00020
Organism: Huiozyma naganishii (Eukaryotes > Fungi > Ascomycetes > Saccharomycetes)
The steps and any description are KEGG's general ones. This genome's genes are matched to them by orthology.
Class: Metabolism > Carbohydrate metabolism

Citrate cycle (TCA cycle, Krebs cycle) (module M00009, complete in this genome)
1) Acetyl-CoA + Oxaloacetate <=> Citrate. Citrate + CoA <=> Acetyl-CoA + H2O + Oxaloacetate (R00351, EC 2.3.3.1). Catalysed by citrate synthase: KNAG0D02450 (KNAG_0D02450), KNAG0I01100 (KNAG_0I01100).
2) Citrate <=> Isocitrate. Citrate <=> cis-Aconitate + H2O (R01325, EC 4.2.1.3). Catalysed by aconitate hydratase: KNAG0J02740 (KNAG_0J02740). Then: Isocitrate <=> cis-Aconitate + H2O (R01900, EC 4.2.1.3). Catalysed by aconitate hydratase: KNAG0J02740. Alternatively: Citrate <=> Isocitrate (R01324, EC 4.2.1.3). Catalysed by aconitate hydratase: KNAG0J02740.
3) Isocitrate => 2-Oxoglutarate. Isocitrate + NADP+ <=> Oxalosuccinate + NADPH + H+ (R01899, EC 1.1.1.42). Catalysed by isocitrate dehydrogenase: KNAG0D04410 (KNAG_0D04410), KNAG0H01670 (KNAG_0H01670), KNAG0I01320 (KNAG_0I01320). Then: Oxalosuccinate <=> 2-Oxoglutarate + CO2 (R00268, EC 1.1.1.42). Catalysed by isocitrate dehydrogenase: KNAG0D04410, KNAG0H01670, KNAG0I01320. Alternatively: Isocitrate + NADP+ <=> 2-Oxoglutarate + CO2 + NADPH + H+ (R00267, EC 1.1.1.42). Catalysed by isocitrate dehydrogenase: KNAG0D04410, KNAG0H01670, KNAG0I01320. Alternatively: Isocitrate + NAD+ <=> 2-Oxoglutarate + CO2 + NADH + H+ (R00709, EC 1.1.1.41). Catalysed by isocitrate dehydrogenase (NAD+): KNAG0A05280 (KNAG_0A05280), KNAG0B04070 (KNAG_0B04070).
4) 2-Oxoglutarate + Enzyme N6-(lipoyl)lysine => [Dihydrolipoyllysine-residue succinyltransferase] S-succinyldihydrolipoyllysine. 2-Oxoglutarate + Thiamin diphosphate <=> 3-Carboxy-1-hydroxypropyl-ThPP + CO2 (R00621, EC 1.2.4.2). Catalysed by 2-oxoglutarate dehydrogenase E1 component: KNAG0E01790 (KNAG_0E01790). Then: 3-Carboxy-1-hydroxypropyl-ThPP + Enzyme N6-(lipoyl)lysine <=> [Dihydrolipoyllysine-residue succinyltransferase] S-succinyldihydrolipoyllysine + Thiamin diphosphate (R03316, EC 1.2.4.2). Catalysed by 2-oxoglutarate dehydrogenase E1 component: KNAG0E01790. Alternatively: 2-Oxoglutarate + Enzyme N6-(lipoyl)lysine <=> [Dihydrolipoyllysine-residue succinyltransferase] S-succinyldihydrolipoyllysine + CO2 (R01700, EC 1.2.4.2). Catalysed by 2-oxoglutarate dehydrogenase E1 component: KNAG0E01790.
5) [Dihydrolipoyllysine-residue succinyltransferase] S-succinyldihydrolipoyllysine <=> Succinyl-CoA + Enzyme N6-(dihydrolipoyl)lysine. Succinyl-CoA + Enzyme N6-(dihydrolipoyl)lysine <=> CoA + [Dihydrolipoyllysine-residue succinyltransferase] S-succinyldihydrolipoyllysine (R02570, EC 2.3.1.61). Catalysed by 2-oxoglutarate dehydrogenase E2 component (dihydrolipoamide succinyltransferase): KNAG0A05140 (KNAG_0A05140).
6) Enzyme N6-(dihydrolipoyl)lysine <=> Enzyme N6-(lipoyl)lysine. Enzyme N6-(dihydrolipoyl)lysine + NAD+ <=> Enzyme N6-(lipoyl)lysine + NADH + H+ (R07618, EC 1.8.1.4). Catalysed by dihydrolipoyl dehydrogenase: KNAG0L00360 (KNAG_0L00360).
7) Succinyl-CoA <=> Succinate. GTP + Succinate + CoA <=> GDP + Orthophosphate + Succinyl-CoA (R00432, EC 6.2.1.4). Catalysed by succinyl-CoA synthetase alpha subunit: KNAG0B04010 (KNAG_0B04010); succinyl-CoA synthetase beta subunit: KNAG0K00520 (KNAG_0K00520). Alternatively: ITP + Succinate + CoA <=> IDP + Orthophosphate + Succinyl-CoA (R00727, EC 6.2.1.4). Catalysed by succinyl-CoA synthetase alpha subunit: KNAG0B04010; succinyl-CoA synthetase beta subunit: KNAG0K00520.
8) Succinate <=> Fumarate. Quinone + Succinate <=> Hydroquinone + Fumarate (R02164, EC 1.3.5.1). Catalysed by succinate dehydrogenase (ubiquinone) flavoprotein subunit: KNAG0H02260 (KNAG_0H02260); succinate dehydrogenase (ubiquinone) iron-sulfur subunit: KNAG0E01080 (KNAG_0E01080); succinate dehydrogenase (ubiquinone) cytochrome b560 subunit: KNAG0A06120 (KNAG_0A06120), KNAG0E02290 (KNAG_0E02290); succinate dehydrogenase (ubiquinone) membrane anchor subunit: KNAG0A02750 (KNAG_0A02750), KNAG0A04800 (KNAG_0A04800).
9) Fumarate <=> (S)-Malate. (S)-Malate <=> Fumarate + H2O (R01082, EC 4.2.1.2). Catalysed by fumarate hydratase, class II: KNAG0E02750 (KNAG_0E02750).
10) (S)-Malate <=> Oxaloacetate. (S)-Malate + NAD+ <=> Oxaloacetate + NADH + H+ (R00342, EC 1.1.1.37). Catalysed by malate dehydrogenase: KNAG0A01340 (KNAG_0A01340), KNAG0A05930 (KNAG_0A05930), KNAG0H00310 (KNAG_0H00310).

Pyruvate oxidation, pyruvate => acetyl-CoA (module M00307, complete in this genome)
1) Pyruvate + Thiamin diphosphate => 2-(alpha-Hydroxyethyl)thiamine diphosphate. Pyruvate + Thiamin diphosphate <=> 2-(alpha-Hydroxyethyl)thiamine diphosphate + CO2 (R00014, EC 1.2.4.1). Catalysed by pyruvate dehydrogenase E1 component subunit alpha: KNAG0G01950 (KNAG_0G01950); pyruvate dehydrogenase E1 component subunit beta: KNAG0M00790 (KNAG_0M00790).
2) 2-(alpha-Hydroxyethyl)thiamine diphosphate + Enzyme N6-(lipoyl)lysine <=> [Dihydrolipoyllysine-residue acetyltransferase] S-acetyldihydrolipoyllysine + Thiamin diphosphate (R03270, EC 1.2.4.1). Catalysed by pyruvate dehydrogenase E1 component subunit alpha: KNAG0G01950; pyruvate dehydrogenase E1 component subunit beta: KNAG0M00790.
3) [Dihydrolipoyllysine-residue acetyltransferase] S-acetyldihydrolipoyllysine <=> Acetyl-CoA + Enzyme N6-(dihydrolipoyl)lysine. Acetyl-CoA + Enzyme N6-(dihydrolipoyl)lysine <=> CoA + [Dihydrolipoyllysine-residue acetyltransferase] S-acetyldihydrolipoyllysine (R02569, EC 2.3.1.12). Catalysed by pyruvate dehydrogenase E2 component (dihydrolipoyllysine-residue acetyltransferase): KNAG0M01950 (KNAG_0M01950).
* Alternative to steps 1-3: Pyruvate => Acetyl-CoA. Pyruvate + CoA + NAD+ <=> Acetyl-CoA + CO2 + NADH + H+ (R00209, EC 1.2.1.104). Catalysed by pyruvate dehydrogenase E1 component subunit alpha: KNAG0G01950; pyruvate dehydrogenase E1 component subunit beta: KNAG0M00790; dihydrolipoyl dehydrogenase: KNAG0L00360; pyruvate dehydrogenase E2 component (dihydrolipoyllysine-residue acetyltransferase): KNAG0M01950.
4) Enzyme N6-(dihydrolipoyl)lysine <=> Enzyme N6-(lipoyl)lysine. Reaction R07618 (KNAG0L00360), as in step 6 of module M00009.

Further reactions
* Oxaloacetate => Phosphoenolpyruvate. ATP + Oxaloacetate <=> ADP + Phosphoenolpyruvate + CO2 (R00341, EC 4.1.1.49). Catalysed by phosphoenolpyruvate carboxykinase (ATP): KNAG0C06640 (KNAG_0C06640).
* Pyruvate => Oxaloacetate. ATP + Pyruvate + HCO3- <=> ADP + Orthophosphate + Oxaloacetate (R00344, EC 6.4.1.1). Catalysed by pyruvate carboxylase: KNAG0F02530 (KNAG_0F02530), KNAG0M00810 (KNAG_0M00810).

Modules complete in this genome
* Citrate cycle, first carbon oxidation, oxaloacetate => 2-oxoglutarate (M00010)
* Citrate cycle, second carbon oxidation, 2-oxoglutarate => oxaloacetate (M00011)
* Gluconeogenesis, oxaloacetate => fructose-6P (M00003)
* Citrate cycle (TCA cycle, Krebs cycle) (M00009)
* Pyruvate oxidation, pyruvate => acetyl-CoA (M00307)
